Organism: Halomicrobium mukohataei DSM 12286. Proteins placed by automatic annotation (unreviewed entries).

Sub-pathway: FMN from riboflavin (CTP route)
Step 1 of 1: CTP-dependent riboflavin kinase (EC 2.7.1.161). Genes: Hmuk_1112 (C7P210)
  riboflavin + CTP = CDP + FMN + H(+) [RHEA:25021]

Pathway: FMN biosynthesis (cofactor biosynthesis) in Halomicrobium mukohataei DSM 12286.
